Gut microbiome atlas model msp_0264: Benzoate degradation
Organism: Parabacteroides sp. SN4 (metagenomic species pangenome msp_0264)
4 reactions.
The model file names no subsystems; reactions are grouped by the subsystem or pathway that their identifiers have in BiGG, VMH, KEGG or MetaCyc, so a group may be only a fragment of its pathway.

- 4-Carboxy-4-hydroxy-2-oxoadipate => Pyruvate + Oxaloacetate in the cytosol. 4-Hydroxy-4-carboxymethyl-2-oxoglutarate pyruvate-lyase (EC 4.1.3.17), no gene assigned.
- 2 Pyruvate => Parapyruvate in the cytosol. 4-Hydroxy-4-methyl-2-oxoglutarate pyruvate-lyase (EC 4.1.3.17), no gene assigned.
- NADPH + H+ + Acetoacetyl-CoA => NADP + (S)-3-Hydroxybutyryl-CoA in the cytosol. (S)-3-Hydroxybutanoyl-CoA:NADP+ oxidoreductase (EC 1.1.1.157), no gene assigned.
- H+ + 4-Carboxymuconolactone <=> CO2 + 3-oxoadipate-enol-lactone in the cytosol. 4-Carboxymuconolactone carboxy-lyase (EC 4.1.1.44), no gene assigned.